Gluconeogenesis in Aspergillus minisclerotigenes

Class: Carbohydrate biosynthesis. Proteins placed by automatic annotation (unreviewed entries).

Member: triose-phosphate isomerase (EC 5.3.1.1). Genes: BDV30DRAFT_9058 (A0A5N6IU07), BDV30DRAFT_206684 (A0A5N6JB11)
  D-glyceraldehyde 3-phosphate = dihydroxyacetone phosphate [RHEA:18585]
Member: phosphoenolpyruvate carboxykinase (ATP) (EC 4.1.1.49). Genes: BDV30DRAFT_208978 (A0A5N6J8Z0)
  oxaloacetate + ATP = phosphoenolpyruvate + ADP + CO2 [RHEA:18617]
Member: pyruvate carboxylase (EC 6.4.1.1). Genes: BDV30DRAFT_61108 (A0A5N6JAB8)
  hydrogencarbonate + pyruvate + ATP = oxaloacetate + ADP + phosphate + H(+) [RHEA:20844]
